Organism: Selenomonas ruminantium sub lactilytica TAM6421, genome GCF_000284095.1 (Negativicutes); 8 of 12 orthologous groups of one pathway present.

- AtpA, FoF1-type ATP synthase, alpha subunit (COG0056; EC 7.1.2.2): SELR_RS01935 (WP_014423516.1, 505 aa)
  ATP + H2O + 4 H(+)(in) = ADP + phosphate + 5 H(+)(out)
- AtpD, FoF1-type ATP synthase, beta subunit (COG0055; EC 7.1.2.2): SELR_RS01945 (WP_014423518.1, 470 aa)
  ATP + H2O + 4 H(+)(in) = ADP + phosphate + 5 H(+)(out)
- AtpG, FoF1-type ATP synthase, gamma subunit (COG0224; EC 7.1.2.2): SELR_RS01940 (WP_014423517.1, 282 aa)
  ATP + H2O + 4 H(+)(in) = ADP + phosphate + 5 H(+)(out)
- AtpH, FoF1-type ATP synthase, delta subunit (COG0712; EC 7.1.2.2): SELR_RS01930 (WP_014423515.1, 180 aa)
  ATP + H2O + 4 H(+)(in) = ADP + phosphate + 5 H(+)(out)
- AtpC, FoF1-type ATP synthase, epsilon subunit (COG0355; EC 7.1.2.2): SELR_RS01950 (WP_014423519.1, 147 aa)
  ATP + H2O + 4 H(+)(in) = ADP + phosphate + 5 H(+)(out)
- AtpB, FoF1-type ATP synthase, membrane subunit a (COG0356; EC 7.1.2.2): SELR_RS01915 (WP_014423512.1, 224 aa)
  ATP + H2O + 4 H(+)(in) = ADP + phosphate + 5 H(+)(out)
- AtpF, FoF1-type ATP synthase, membrane subunit b or b' (COG0711; EC 7.1.2.2): SELR_RS01925 (WP_014423514.1, 167 aa)
  ATP + H2O + 4 H(+)(in) = ADP + phosphate + 5 H(+)(out)
- AtpE, FoF1-type ATP synthase, membrane subunit c/Archaeal/vacuolar-type H+-ATPase, subunit K (COG0636; EC 7.1.2.2): SELR_RS01920 (WP_014423513.1, 83 aa)
  ATP + H2O + 4 H(+)(in) = ADP + phosphate + 5 H(+)(out)
Not found in this genome: AtpI (COG3312), AtpZ (COG5336), Atp1 (COG5756), AtpR (COG5757)

Pathway or system: FoF1-type ATP synthase.
